# Thiamine metabolism - Dyadobacter endophyticus
KEGG pathway dend00730
Organism: Dyadobacter endophyticus (Prokaryotes > Bacteria > Bacteroidota > Dyadobacter)
The steps and any description are KEGG's general ones. This genome's genes are matched to them by orthology.
Only part of this genome's gene assignments is listed here.
Class: Metabolism > Metabolism of cofactors and vitamins

Thiamine salvage pathway, HMP/HET => TMP (module M00899, complete in this genome):
(1) 5-(2-Hydroxyethyl)-4-methylthiazole => 4-Methyl-5-(2-phosphooxyethyl)thiazole. ATP + 5-(2-Hydroxyethyl)-4-methylthiazole <=> ADP + 4-Methyl-5-(2-phosphooxyethyl)thiazole (R04448, EC 2.7.1.50). Catalysed by hydroxyethylthiazole kinase: thiM (ACN9ML_27310).
(2) New starting compound: 4-Amino-5-hydroxymethyl-2-methylpyrimidine => 4-Amino-2-methyl-5-(phosphooxymethyl)pyrimidine. Reaction R03471.
(3) 4-Amino-2-methyl-5-(phosphooxymethyl)pyrimidine => 4-Amino-5-hydroxymethyl-2-methylpyrimidine diphosphate. Reaction R04509.
(4) 4-Amino-5-hydroxymethyl-2-methylpyrimidine diphosphate + 4-Methyl-5-(2-phosphooxyethyl)thiazole => Thiamin monophosphate. 4-Amino-5-hydroxymethyl-2-methylpyrimidine diphosphate + 4-Methyl-5-(2-phosphooxyethyl)thiazole <=> Diphosphate + Thiamin monophosphate (R03223, EC 2.5.1.3). Catalysed by thiamine-phosphate pyrophosphorylase: thiE (ACN9ML_27315).

Thiamine biosynthesis, archaea, AIR (+ NAD+) => TMP/TPP (module M00896, partly present):
(1) Glycine + NAD+ => ADP-5-ethyl-4-methylthiazole-2-carboxylate. Reaction R12026.
(2) ADP-5-ethyl-4-methylthiazole-2-carboxylate => 2-(2-Carboxy-4-methylthiazol-5-yl)ethyl phosphate. Reaction R10711.
(3) New starting compound: Aminoimidazole ribotide => 4-Amino-2-methyl-5-(phosphooxymethyl)pyrimidine. Aminoimidazole ribotide + S-Adenosyl-L-methionine <=> 4-Amino-2-methyl-5-(phosphooxymethyl)pyrimidine + 5'-Deoxyadenosine + L-Methionine + Formate + CO (R03472, EC 4.1.99.17). Catalysed by phosphomethylpyrimidine synthase: thiC (ACN9ML_14590).
(4) 4-Amino-2-methyl-5-(phosphooxymethyl)pyrimidine => 4-Amino-5-hydroxymethyl-2-methylpyrimidine diphosphate. Reaction R04509.
(5) 4-Amino-5-hydroxymethyl-2-methylpyrimidine diphosphate + 2-(2-Carboxy-4-methylthiazol-5-yl)ethyl phosphate => Thiamin monophosphate. 4-Amino-5-hydroxymethyl-2-methylpyrimidine diphosphate + 2-(2-Carboxy-4-methylthiazol-5-yl)ethyl phosphate <=> Thiamin monophosphate + Diphosphate + CO2 (R10712, EC 2.5.1.3). Catalysed by thiamine-phosphate pyrophosphorylase: thiE.
(6) Thiamin monophosphate => Thiamin diphosphate. ATP + Thiamin monophosphate <=> ADP + Thiamin diphosphate (R00617, EC 2.7.4.16). Catalysed by thiamine-monophosphate kinase: thiL (ACN9ML_20800).

Further reactions:
L-Tyrosine => Iminoglycine. L-Tyrosine + S-Adenosyl-L-methionine + Reduced acceptor <=> Iminoglycine + 4-Cresol + 5'-Deoxyadenosine + L-Methionine + Acceptor (R10246, EC 4.1.99.19). Catalysed by 2-iminoacetate synthase: thiH (ACN9ML_14605).
Thiamin monophosphate => Thiamine. Thiamin monophosphate + H2O <=> Thiamine + Orthophosphate (R02135, EC 3.1.3.100). Catalysed by ribosome biogenesis GTPase / thiamine phosphate phosphatase: rsgA (ACN9ML_08625), rsgA (ACN9ML_18905).
Thiamin diphosphate => Thiamin monophosphate. Thiamin diphosphate + H2O <=> Thiamin monophosphate + Orthophosphate (R00615, EC 3.6.1.-). Catalysed by ribosome biogenesis GTPase / thiamine phosphate phosphatase: rsgA.

Modules complete in this genome:
Thiamine salvage pathway, HMP/HET => TMP (M00899)
